Glycerol degradation via glycerol kinase pathway in Brevibacillus laterosporus

Class: Polyol metabolism. Proteins placed by automatic annotation (unreviewed entries).

Sub-pathway: sn-glycerol 3-phosphate from glycerol
Step 1 of 1: glycerol kinase (EC 2.7.1.30). Genes: glpK (EEL30_25660, A0A518VEF1)
  glycerol + ATP = sn-glycerol 3-phosphate + ADP + H(+) [RHEA:21644]

Sub-pathway: glycerone phosphate from sn-glycerol 3-phosphate (anaerobic route)
Step 1 of 1: glycerol-3-phosphate dehydrogenase (EC 1.1.5.3). Genes: EEL30_25655 (A0A518VEG6)
  a quinone + sn-glycerol 3-phosphate = dihydroxyacetone phosphate + a quinol [RHEA:18977]
